Organism: Rhynchosporium secalis. Proteins placed by automatic annotation (unreviewed entries).

Other members. Genes: RSE6_07263 (A0A1E1MDH0)

Pathway: D-xylose degradation (carbohydrate metabolism) in Rhynchosporium secalis.
